EMBL GEMs Sphingobium phenoxybenzoativorans SC 3: Tyrosine, Tryptophan, and Phenylalanine Metabolism
Organism: Sphingobium phenoxybenzoativorans SC 3
20 reactions and 23 genes.
The model file names no subsystems; reactions are grouped by the subsystem or pathway that their identifiers have in BiGG, VMH, KEGG or MetaCyc, so a group may be only a fragment of its pathway.

- D-Erythrose 4-phosphate + H2O + Phosphoenolpyruvate -> 2-Dehydro-3-deoxy-D-arabino-heptonate 7-phosphate + Phosphate in the cytosol. 3-deoxy-D-arabino-heptulosonate 7-phosphate synthetase (EC 2.5.1.54), encoded by WP_070153031.1.
- 2-Dehydro-3-deoxy-D-arabino-heptonate 7-phosphate -> 3-Dehydroquinate + Phosphate in the cytosol. 3-dehydroquinate synthase (EC 4.2.3.4), encoded by WP_070156178.1.
- 3-Dehydroquinate -> 3-Dehydroshikimate + H2O in the cytosol. 3-dehydroquinate dehydratase, irreversible (EC 4.2.1.10), encoded by WP_070151326.1 or WP_070157154.1.
- 3-Dehydroshikimate + H+ + NADPH <-> NADP+ + Shikimate in the cytosol. Shikimate dehydrogenase (EC 1.1.1.282), encoded by WP_070154707.1 or WP_070156060.1.
- ATP + Shikimate -> ADP + H+ + Shikimate 5-phosphate in the cytosol. Shikimate kinase (EC 2.7.1.71), encoded by WP_070156177.1.
- Phosphoenolpyruvate + Shikimate 5-phosphate <-> 5-O-(1-Carboxyvinyl)-3-phosphoshikimate + Phosphate in the cytosol. 3-phosphoshikimate 1-carboxyvinyltransferase (EC 2.5.1.19), encoded by WP_070158132.1.
- 5-O-(1-Carboxyvinyl)-3-phosphoshikimate -> Chorismate + Phosphate in the cytosol. Chorismate synthase (EC 4.2.3.5), encoded by WP_070153049.1.
- Chorismate + L-Glutamine -> Anthranilate + L-Glutamate + H+ + Pyruvate in the cytosol. Anthranilate synthase (EC 4.1.3.27), encoded by WP_070153431.1 and WP_070155500.1.
- Anthranilate + 5-Phospho-alpha-D-ribose 1-diphosphate -> Diphosphate + N-(5-Phospho-D-ribosyl)anthranilate in the cytosol. Anthranilate phosphoribosyltransferase (EC 2.4.2.18), encoded by WP_070153433.1.
- N-(5-Phospho-D-ribosyl)anthranilate -> 1-(2-Carboxyphenylamino)-1-deoxy-D-ribulose 5-phosphate in the cytosol. Phosphoribosylanthranilate isomerase (irreversible) (EC 5.3.1.24), encoded by WP_070157304.1.
- 1-(2-Carboxyphenylamino)-1-deoxy-D-ribulose 5-phosphate + H+ -> C'-(3-Indolyl)-glycerol 3-phosphate + CO2 + H2O in the cytosol. Indole-3-glycerol-phosphate synthase (EC 4.1.1.48), encoded by WP_070153434.1.
- C'-(3-Indolyl)-glycerol 3-phosphate + L-Serine -> Glyceraldehyde 3-phosphate + H2O + L-Tryptophan in the cytosol. Tryptophan synthase (indoleglycerol phosphate) (EC 4.2.1.20), encoded by WP_070157307.1 and WP_070157310.1.
- C'-(3-Indolyl)-glycerol 3-phosphate -> Glyceraldehyde 3-phosphate + Indole in the cytosol. Tryptophan synthase (indoleglycerol phosphate) (EC 4.2.1.20), encoded by WP_070157310.1.
- Indole + L-Serine -> H2O + L-Tryptophan in the cytosol. Tryptophan synthase (indole) (EC 4.2.1.20), encoded by WP_070157307.1.
- 2-Oxoglutarate + L-Phenylalanine <-> L-Glutamate + Phenylpyruvate in the cytosol. Phenylalanine transaminase (EC 2.6.1.9), encoded by WP_070156023.1 or WP_070157591.1 or WP_070157870.1 or WP_083276875.1.
- 2-Oxoglutarate + L-Tyrosine <-> 3-(4-Hydroxyphenyl)pyruvate + L-Glutamate in the cytosol. Tyrosine transaminase (EC 2.6.1.1, 2.6.1.5, 2.6.1.57), encoded by WP_070156023.1 or WP_070157591.1 or WP_070157870.1 or WP_083276875.1.
- Chorismate -> Prephenate in the cytosol. Chorismate mutase (EC 5.4.99.5), encoded by WP_070151178.1.
- NAD+ + Prephenate -> 3-(4-Hydroxyphenyl)pyruvate + CO2 + NADH in the cytosol. Prephenate dehydrogenase (EC 1.3.1.12), encoded by WP_070151178.1 or WP_070156026.1 or WP_070158132.1.
- H+ + Prephenate -> CO2 + H2O + Phenylpyruvate in the cytosol. Prephenate dehydratase (EC 4.2.1.91), encoded by WP_070153176.1.
- NAD+ + Quinate <-> 3-Dehydroquinate + 2 H+ + NADH in the cytosol. Quinate dehydrogenase (EC 1.1.1.282), encoded by WP_070154707.1.

Genes: WP_070153433.1, WP_070153431.1, WP_070155500.1, WP_070151178.1, WP_070153049.1, WP_070153031.1, WP_070156178.1, WP_070151326.1, WP_070157154.1, WP_070153434.1, WP_070156023.1, WP_070157591.1, WP_070157870.1, WP_083276875.1, WP_070156026.1, WP_070158132.1, WP_070153176.1, WP_070157304.1, WP_070154707.1, WP_070156060.1, WP_070156177.1, WP_070157307.1, WP_070157310.1